IMP biosynthesis via salvage pathway in Candidatus Hakubella thermalkaliphila

Class: Purine metabolism. Proteins placed by automatic annotation (unreviewed entries).

Sub-pathway: IMP from hypoxanthine
Step 1 of 1: hypoxanthine phosphoribosyltransferase (EC 2.4.2.8). Genes: HKBW3S33_02066 (A0A6V8P7P2), HKBW3S34_00395 (A0A6V8PLW8), HKBW3S34_01189 (A0A6V8Q471)
  IMP + diphosphate = hypoxanthine + 5-phospho-alpha-D-ribose 1-diphosphate [RHEA:17973]
  GMP + diphosphate = guanine + 5-phospho-alpha-D-ribose 1-diphosphate [RHEA:25424]
Step 1 of 1: hypoxanthine phosphoribosyltransferase (EC 2.4.2.8). Genes: HKBW3S33_00796 (A0A6V8P4Z1)
  GMP + diphosphate = guanine + 5-phospho-alpha-D-ribose 1-diphosphate [RHEA:25424]
  IMP + diphosphate = hypoxanthine + 5-phospho-alpha-D-ribose 1-diphosphate [RHEA:17973]
